FAD biosynthesis in Arenicella xantha

Class: Cofactor biosynthesis. Proteins placed by automatic annotation (unreviewed entries).

Sub-pathway: FAD from FMN
Step 1 of 1: FAD synthase (EC 2.7.7.2); riboflavin kinase (EC 2.7.1.26). Genes: DFR28_10146 (A0A395JLZ3)
  FMN + ATP + H(+) = FAD + diphosphate [RHEA:17237]
  riboflavin + ATP = FMN + ADP + H(+) [RHEA:14357]
